Solute transport > carrier-mediated transport > CDF superfamily > CaCA family > cation antiporter (CAX)
Cardamine hirsuta, MapMan bin assignment (PLAZA 5.0)

Identifier: 24.2.9.1.1
Parent bin: Solute transport > carrier-mediated transport > CDF superfamily > CaCA family

Genes assigned to this bin (5):
CARHR045380, CARHR132770, CARHR161490, CARHR087930, CARHR211850
